L-tryptophan biosynthesis in Oceanococcus atlanticus

Class: Amino-acid biosynthesis. Proteins placed by automatic annotation (unreviewed entries).

Sub-pathway: L-tryptophan from chorismate
Step 1 of 5: anthranilate synthase (EC 4.1.3.27). Genes: trpE (ATO7_15517, A0A1Y1SA45)
  chorismate + L-glutamine = anthranilate + pyruvate + L-glutamate + H(+) [RHEA:21732]
Step 2 of 5: anthranilate phosphoribosyltransferase (EC 2.4.2.18). Genes: trpD (ATO7_15527, A0A1Y1SA51)
  N-(5-phospho-beta-D-ribosyl)anthranilate + diphosphate = 5-phospho-alpha-D-ribose 1-diphosphate + anthranilate [RHEA:11768]
Step 3 of 5: phosphoribosylanthranilate isomerase (EC 5.3.1.24). Genes: trpF (ATO7_12053, A0A1Y1SCG4)
  N-(5-phospho-beta-D-ribosyl)anthranilate = 1-(2-carboxyphenylamino)-1-deoxy-D-ribulose 5-phosphate [RHEA:21540]
Step 4 of 5: indole-3-glycerol-phosphate synthase (EC 4.1.1.48). Genes: trpC (ATO7_15532, A0A1Y1SA40)
  1-(2-carboxyphenylamino)-1-deoxy-D-ribulose 5-phosphate + H(+) = (1S,2R)-1-C-(indol-3-yl)glycerol 3-phosphate + CO2 + H2O [RHEA:23476]
Step 5 of 5: tryptophan synthase (EC 4.2.1.20). Genes: trpB (ATO7_12058, A0A1Y1SBK7), trpA (ATO7_12063, A0A1Y1SBN0)
  (1S,2R)-1-C-(indol-3-yl)glycerol 3-phosphate + L-serine = D-glyceraldehyde 3-phosphate + L-tryptophan + H2O [RHEA:10532]
